D-Allulose Degradation (SMP0401524, PW412644)

Organism: Escherichia coli (strain MS 21-1)
Category: Metabolite Pathway / Metabolic
Propagated by homology from SMP0000845

Description:
D-allose can be used as source of carbon for E.coli. D-allose is imported into E.coli by D-allose ABC transporter without phosphorylation. Allose-6-phosphate isomerase and allulose-6-phosphate 3-epimerase catalyze the remaining reactions resulting in D-allulose 6 phosphate and Beta-D-fructofuranose 6-phosphate respectively. Once Beta D fructofuranose 6-phosphate is synthesized, it can be used in the glycolysis and pyruvatedehydrogenase pathway.

Compounds and other labels in the diagram:
aldehydo-D-allose 6-phosphate; D-allopyranose; D-allulose 6-phosphate; β-D-fructofuranose 6-phosphate